Organism: Trichechus manatus latirostris. Proteins placed by automatic annotation (unreviewed entries).

Sub-pathway: (S)-lactate from pyruvate
Step 1 of 1: L-lactate dehydrogenase (EC 1.1.1.27). Genes: LDHA (A0A2Y9D847), LDHC (A0A2Y9D8N0), LDHAL6A (A0A2Y9D910), LDHB (A0A2Y9ECM0)
  (S)-lactate + NAD(+) = pyruvate + NADH + H(+) [RHEA:23444]

Pathway: pyruvate fermentation to lactate (fermentation) in Trichechus manatus latirostris.
